Organism: Zostera marina
Source: MapMan bin assignment (PLAZA 5.0)

Glucan, water dikinase (1):
Zosma06g06310

Phosphoglucan, water dikinase (1):
Zosma01g34240

Dikinase regulator (1):
Zosma05g31930

MapMan bin: Carbohydrate metabolism > starch metabolism > degradation > phosphorylation
Identifier: 3.2.3.1
Parent bin: Carbohydrate metabolism > starch metabolism > degradation
Child terms with annotated genes: Carbohydrate metabolism > starch metabolism > degradation > phosphorylation > glucan, water dikinase (GWD) (1); Carbohydrate metabolism > starch metabolism > degradation > phosphorylation > phosphoglucan, water dikinase (PWD) (1); Carbohydrate metabolism > starch metabolism > degradation > phosphorylation > dikinase regulator (ESV1) (1)
